MapMan bin: Multi-process regulation > SnRK1-kinase regulatory system > SnRK1 protein kinase complex > regulatory subunit betagamma
Species: Oryza alta
Database: MapMan bin assignment (PLAZA 5.0)
Identifier: 27.3.1.4
Parent bin: Multi-process regulation > SnRK1-kinase regulatory system > SnRK1 protein kinase complex

Genes assigned to this bin (4):
- GWHGAZTO077531
- GWHGAZTO079026
- GWHGAZTO029341
- GWHGAZTO027679
